Acetoin degradation in Planococcus donghaensis

Class: Ketone degradation. Proteins placed by automatic annotation (unreviewed entries).

Other members. Genes: BCM40_10135 (A0A1C7EIS7)
